Organism: Caballeronia ptereochthonis. Proteins placed by automatic annotation (unreviewed entries).

Sub-pathway: acetoacetate and fumarate from L-phenylalanine
Step 4 of 6: homogentisate 1,2-dioxygenase (EC 1.13.11.5). Genes: hmgA (AWB83_04430, A0A158CK60)
  homogentisate + O2 = 4-maleylacetoacetate + H(+) [RHEA:15449]

Not placed at a step:
Other members. Genes: AWB83_04429 (A0A158CJZ1)

Pathway: L-phenylalanine degradation (amino-acid degradation) in Caballeronia ptereochthonis.
